Ribosome - Bacillus arachidis
KEGG pathway bard03010
Organism: Bacillus arachidis (Prokaryotes > Bacteria > Bacilli > Bacillus)
Projected from a reference pathway through KEGG orthologs, so not all of it need apply to this organism.
Only part of this genome's gene assignments is listed here.
Class: Genetic Information Processing > Translation

## Genes
- QRY57_02080: 16S ribosomal RNA [K01977]
- rplA (QRY57_02255): large subunit ribosomal protein L1 [K02863]
- rplJ (QRY57_02260): large subunit ribosomal protein L10 [K02864]
- rplK (QRY57_02250): large subunit ribosomal protein L11 [K02867]
- rplN (QRY57_02365): large subunit ribosomal protein L14 [K02874]
- rplO (QRY57_02410): large subunit ribosomal protein L15 [K02876]
- rplP (QRY57_02350): large subunit ribosomal protein L16 [K02878]
- rplQ (QRY57_02455): large subunit ribosomal protein L17 [K02879]
- rplR (QRY57_02395): large subunit ribosomal protein L18 [K02881]
- rplT (QRY57_22485): large subunit ribosomal protein L20 [K02887]
- rplU (QRY57_21910): large subunit ribosomal protein L21 [K02888]
- rplV (QRY57_02340): large subunit ribosomal protein L22 [K02890]
- rplW (QRY57_02325): large subunit ribosomal protein L23 [K02892]
- rplX (QRY57_02370): large subunit ribosomal protein L24 [K02895]
- rpmA (QRY57_21900): large subunit ribosomal protein L27 [K02899]
- rpmB (QRY57_19060): large subunit ribosomal protein L28 [K02902]
- rpmC (QRY57_02355): large subunit ribosomal protein L29 [K02904]
- rplC (QRY57_02315): large subunit ribosomal protein L3 [K02906]
- rpmD (QRY57_02405): large subunit ribosomal protein L30 [K02907]
- rpmF (QRY57_19390): large subunit ribosomal protein L32 [K02911]
- rpmG (QRY57_02235): large subunit ribosomal protein L33 [K02913]
- rpmG (QRY57_21075): large subunit ribosomal protein L33 [K02913]
- rpmG (QRY57_21445): large subunit ribosomal protein L33 [K02913]
- rpmH (QRY57_26945): large subunit ribosomal protein L34 [K02914]
- rpmI (QRY57_22490): large subunit ribosomal protein L35 [K02916]
- rpmJ (QRY57_02435): large subunit ribosomal protein L36 [K02919]
- rplD (QRY57_02320): large subunit ribosomal protein L4 [K02926]
- rplE (QRY57_02375): large subunit ribosomal protein L5 [K02931]
- rplF (QRY57_02390): 50S ribosomal protein L6 [K02933]
- rplL (QRY57_02265): large subunit ribosomal protein L7/L12 [K02935]
- rplI (QRY57_26850): large subunit ribosomal protein L9 [K02939]
- rpsA (QRY57_09265): small subunit ribosomal protein S1 [K02945]
- rpsK (QRY57_02445): small subunit ribosomal protein S11 [K02948]
- rpsL (QRY57_02290): small subunit ribosomal protein S12 [K02950]
- rpsM (QRY57_02440): small subunit ribosomal protein S13 [K02952]
- rpsN (QRY57_02380): small subunit ribosomal protein S14 [K02954]
- rpsO (QRY57_18810): small subunit ribosomal protein S15 [K02956]
- rpsP (QRY57_18990): small subunit ribosomal protein S16 [K02959]
- rpsQ (QRY57_02360): small subunit ribosomal protein S17 [K02961]
- rpsR (QRY57_26865): small subunit ribosomal protein S18 [K02963]
- rpsS (QRY57_02335): small subunit ribosomal protein S19 [K02965]
- rpsB (QRY57_18905): small subunit ribosomal protein S2 [K02967]
- rpsT (QRY57_21355): small subunit ribosomal protein S20 [K02968]
- rpsU (QRY57_21285): small subunit ribosomal protein S21 [K02970]
- rpsC (QRY57_02345): small subunit ribosomal protein S3 [K02982]
- rpsD (QRY57_22890): small subunit ribosomal protein S4 [K02986]
- rpsE (QRY57_02400): small subunit ribosomal protein S5 [K02988]
- rpsF (QRY57_26875): small subunit ribosomal protein S6 [K02990]
- rpsG (QRY57_02295): small subunit ribosomal protein S7 [K02992]
- rpsH (QRY57_02385): small subunit ribosomal protein S8 [K02994]
- rpsI (QRY57_02485): small subunit ribosomal protein S9 [K02996]
